A KEGG organism pathway
Organism: Tepidanaerobacter acetatoxydans Re1 (Prokaryotes > Bacteria > Clostridia > Tepidanaerobacter)
Genes are placed on KEGG's reference pathway by orthology. The organism may not use every step.
Only part of this genome's gene assignments is listed here.

[Reactions]
* Lactosylceramide => Glucosylceramide. Lactosylceramide + H2O <=> Glucosylceramide + D-Galactose (R03355, EC 3.2.1.23). Catalysed by beta-galactosidase: TepRe1_0750.

This pathway is Sphingolipid metabolism - Tepidanaerobacter acetatoxydans Re1.
KEGG pathway tep00600
Class: Metabolism > Lipid metabolism
